L-leucine biosynthesis in Marilutibacter spongiae

Class: Amino-acid biosynthesis. Proteins placed by automatic annotation (unreviewed entries).

Sub-pathway: L-leucine from 3-methyl-2-oxobutanoate
Step 1 of 4: 2-isopropylmalate synthase (EC 2.3.3.13). Genes: leuA (H4F98_13995, A0A7W3Y6W8)
  3-methyl-2-oxobutanoate + acetyl-CoA + H2O = (2S)-2-isopropylmalate + CoA + H(+) [RHEA:21524]
Step 2 of 4: 3-isopropylmalate dehydratase (EC 4.2.1.33). Genes: leuC (H4F98_14000, A0A7W3TNP3), leuD (H4F98_14005, A0A7W3TPB5)
  (2R,3S)-3-isopropylmalate = (2S)-2-isopropylmalate [RHEA:32287]
Step 3 of 4: 3-isopropylmalate dehydrogenase (EC 1.1.1.85). Genes: leuB (H4F98_14010, A0A7W3TNP8)
  (2R,3S)-3-isopropylmalate + NAD(+) = 4-methyl-2-oxopentanoate + CO2 + NADH [RHEA:32271]
Step 4 of 4: branched-chain-amino-acid transaminase (EC 2.6.1.42). Genes: ilvE (H4F98_06020, A0A7W3TKQ3)
  L-isoleucine + 2-oxoglutarate = (S)-3-methyl-2-oxopentanoate + L-glutamate [RHEA:24801]
  L-valine + 2-oxoglutarate = 3-methyl-2-oxobutanoate + L-glutamate [RHEA:24813]
  L-leucine + 2-oxoglutarate = 4-methyl-2-oxopentanoate + L-glutamate [RHEA:18321]
